Camsap3
Organism: Rattus norvegicus (translated from human by orthology)
Evidence: text mining, prediction, high-throughput screens or automatic expansion of pathway diagrams; not curated as such by hand
Identifier: A0A8I6AHT4

Text-mined or predicted regulation:
- Transcription factors without a cited paper, each regulates transcription of Camsap3: Egr1, Esr1, Prdm14 [PAZAR, DoRothEA confidence D]; Foxa1, Hnf4a, Tfap2c [ARACNe-GTEx, PAZAR, DoRothEA confidence D]